# RNA biosynthesis > RNA polymerase III-dependent transcription > TATA-box-binding protein (TBP)

Organism: Spirodela polyrhiza
Source: MapMan bin assignment (PLAZA 5.0)

Genes assigned to this bin (2):
- Spipo2G0011200
- Spipo9G0005400

Identifier: 15.4.1
Parent bin: RNA biosynthesis > RNA polymerase III-dependent transcription
